One subsystem of EMBL GEMs Mycobacterium heidelbergense DSM 44471, a genome-scale metabolic model of Mycobacterium heidelbergense DSM 44471: 33 reactions and 29 genes.
The model file names no subsystems; reactions are grouped by the subsystem or pathway that their identifiers have in BiGG, VMH, KEGG or MetaCyc, so a group may be only a fragment of its pathway.

reaction | equation | compartment | EC | gene rule | PMID
Acetylornithine deacetylase | N2-Acetyl-L-ornithine + H2O -> Acetate + Ornithine | cytosol | 3.5.1.16 | WP_083072401.1 | -
Ornithine carbamoyltransferase | Carbamoyl phosphate + Ornithine <-> L-Citrulline + H+ + Phosphate | cytosol | 2.1.3.3 | WP_083075353.1 | -
Argininosuccinate synthase | L-Aspartate + ATP + L-Citrulline -> AMP + N(omega)-(L-Arginino)succinate + H+ + Diphosphate | cytosol | 6.3.4.5 | WP_083075333.1 | -
Argininosuccinate lyase | N(omega)-(L-Arginino)succinate <-> L-Arginine + Fumarate | cytosol | 4.3.2.1 | WP_083075335.1 | -
Arginine decarboxylase | L-Arginine + H+ -> Agmatine + CO2 | cytosol | 4.1.1.19 | WP_083072098.1 or WP_083074268.1 | -
Agmatinase | Agmatine + H2O -> Putrescine + Urea | cytosol | 3.5.3.11 | WP_083075911.1 | -
Putrescine Transaminase | 2-Oxoglutarate + Putrescine -> 4-Aminobutanal + L-Glutamate | cytosol | 2.6.1.82 | - | -
Aminobutyraldehyde dehydrogenase | 4-Aminobutanal + H2O + NAD+ -> 4-Aminobutanoate + 2 H+ + NADH | cytosol | 1.2.1.3 | WP_083072999.1 | -
4-aminobutyrate transaminase | 4-Aminobutanoate + 2-Oxoglutarate -> L-Glutamate + Succinic semialdehyde | cytosol | 2.6.1.19 | WP_083072607.1 or WP_083073227.1 | -
N-acetylglutamate synthase | Acetyl-CoA + L-Glutamate -> N-Acetyl-L-glutamate + CoA + H+ | cytosol | 2.3.1.1 | WP_083072707.1 or WP_083075329.1 | -
Acetylglutamate kinase | N-Acetyl-L-glutamate + ATP -> N-Acetyl-L-glutamyl 5-phosphate + ADP | cytosol | 2.7.2.8 | WP_083075331.1 | -
N-acetyl-g-glutamyl-phosphate reductase | N-Acetyl-L-glutamate 5-semialdehyde + NADP+ + Phosphate <-> N-Acetyl-L-glutamyl 5-phosphate + H+ + NADPH | cytosol | 1.2.1.38 | WP_083075327.1 | -
Acetylornithine transaminase | N2-Acetyl-L-ornithine + 2-Oxoglutarate <-> N-Acetyl-L-glutamate 5-semialdehyde + L-Glutamate | cytosol | 2.6.1.11 | WP_083075351.1 | -
N-acetylornithine deacetylase | N-Acetyl-L-glutamate 5-semialdehyde + H2O -> Acetate + L-Glutamate 5-semialdehyde | cytosol | - | WP_083072401.1 | -
L-glutamate 5-semialdehyde dehydratase (spontaneous) | L-Glutamate 5-semialdehyde -> 1-Pyrroline-5-carboxylate + H+ + H2O | cytosol | - | none (spontaneous) | -
1-pyrroline-5-carboxylate dehydrogenase | 1-Pyrroline-5-carboxylate + 2 H2O + NAD+ -> L-Glutamate + H+ + NADH | cytosol | 1.5.1.12 | WP_083073369.1 | -
Glutamate 5-kinase | ATP + L-Glutamate -> ADP + L-Glutamate 5-phosphate | cytosol | 2.7.2.11 | WP_083072034.1 | -
Glutamate-5-semialdehyde dehydrogenase | L-Glutamate 5-phosphate + H+ + NADPH -> L-Glutamate 5-semialdehyde + NADP+ + Phosphate | cytosol | 1.2.1.41 | WP_083072041.1 | -
Glutamate 5 semialdehyde dehydrogenase | L-Glutamate 5-phosphate + H+ + NADH -> L-Glutamate 5-semialdehyde + NAD+ + Phosphate | cytosol | 1.2.1.41 | WP_083072041.1 | -
2-keto-4-methylthiobutyrate transamination | L-Glutamate + 2-keto-4-methylthiobutyrate -> 2-Oxoglutarate + L-Methionine | cytosol | 2.6.1.5, 2.6.1.57 | WP_083073512.1 | -
Pyrroline-5-carboxylate reductase | 1-Pyrroline-5-carboxylate + 2 H+ + NADPH -> NADP+ + L-Proline | cytosol | 1.5.1.2 | WP_083074505.1 | -
Proline dehydrogenase | FAD + L-Proline -> 1-Pyrroline-5-carboxylate + FADH2 + H+ | cytosol | 1.5.99.8 | WP_083073370.1 | -
Pyrroline-5-carboxylate reductase(nadh) | 1-Pyrroline-5-carboxylate + 2 H+ + NADH -> NAD+ + L-Proline | cytosol | 1.5.99.8 | WP_083074505.1 | -
Succinate-semialdehyde dehydrogenase (NAD) | H2O + NAD+ + Succinic semialdehyde -> 2 H+ + NADH + Succinate | cytosol | 1.2.1.24 | WP_083072151.1 | -
Succinate-semialdehyde dehydrogenase (NADP) | H2O + NADP+ + Succinic semialdehyde -> 2 H+ + NADPH + Succinate | cytosol | 1.2.1.79 | WP_083074721.1 or WP_083075473.1 or WP_083075488.1 | -
Spermidine synthase | S-Adenosylmethioninamine + Putrescine -> 5-Methylthioadenosine + H+ + Spermidine | cytosol | 2.5.1.16 | WP_083072617.1 | -
5  methylthioadenosine phosphorylase | 5-Methylthioadenosine + Phosphate -> Adenine + 5-Methylthio-5-deoxy-D-ribose 1-phosphate | cytosol | 2.4.2.28 | WP_083074534.1 | -
5-methylthioribose-1-phosphate isomerase | 5-Methylthio-5-deoxy-D-ribose 1-phosphate <-> 5-Methylthio-5-deoxy-D-ribulose 1-phosphate | cytosol | 5.3.1.23 | - | -
5-Methylthio-5-deoxy-D-ribulose 1-phosphate dehydratase | 5-Methylthio-5-deoxy-D-ribulose 1-phosphate -> H2O + 2,3-diketo-5-methylthio-1-phosphopentane | cytosol | 4.2.1.109 | - | -
2 3 diketo 5 methylthio 1 phosphopentane degradation reaction | 3 H2O + 2,3-diketo-5-methylthio-1-phosphopentane -> Formate + 6 H+ + Phosphate + 2-keto-4-methylthiobutyrate | cytosol | - | - | -
Ornithine Decarboxylase | H+ + Ornithine -> CO2 + Putrescine | cytosol | 4.1.1.17 | WP_083072098.1 | -
Adenosylmethionine decarboxylase | S-Adenosyl-L-methionine + H+ -> S-Adenosylmethioninamine + CO2 | cytosol | 4.1.1.50 | - | -
Carbamoyl-phosphate synthase (glutamine-hydrolysing) | 2 ATP + L-Glutamine + H2O + Bicarbonate -> 2 ADP + Carbamoyl phosphate + L-Glutamate + 2 H+ + Phosphate | cytosol | 6.3.5.5 | WP_083074296.1 or WP_083074298.1 | -

Genes: WP_083072607.1, WP_083073227.1, WP_083072999.1, WP_083075331.1, WP_083072707.1, WP_083075329.1, WP_083072401.1, WP_083075351.1, WP_083075911.1, WP_083075327.1, WP_083072098.1, WP_083074268.1, WP_083075335.1, WP_083075333.1, WP_083074296.1, WP_083074298.1, WP_083072041.1, WP_083072034.1, WP_083074534.1, WP_083075353.1, WP_083073369.1, WP_083074505.1, WP_083073370.1, WP_083072617.1, WP_083072151.1, WP_083074721.1, WP_083075473.1, WP_083075488.1, WP_083073512.1

Subsystem: Arginine and proline metabolism